Organism: Malus domestica
Source: MapMan bin assignment (PLAZA 5.0)

Genes assigned to this bin (2):
- MD01G1234000
- MD07G1306200

MapMan bin: Cell cycle organisation > cytokinesis > phragmoplast microtubule organization > Kinesin-12-regulating protein kinase (TIO)
Identifier: 13.4.3.2
Parent bin: Cell cycle organisation > cytokinesis > phragmoplast microtubule organization
